Pathway: Polyketide sugar unit biosynthesis - Porifericola rhodea
KEGG pathway prho00523
Organism: Porifericola rhodea (Prokaryotes > Bacteria > Bacteroidota > Porifericola)
Projected from a reference pathway through KEGG orthologs, so not all of it need apply to this organism.
Class: Metabolism > Metabolism of terpenoids and polyketides

dTDP-L-Rha biosynthesis, Glc-1P => dTDP-L-Rha (module M00793, complete in this genome):
(1) D-Glucose 1-phosphate => dTDP-glucose. dTTP + D-Glucose 1-phosphate <=> Diphosphate + dTDP-glucose (R02328, EC 2.7.7.24). Catalysed by glucose-1-phosphate thymidylyltransferase: rfbA (PZB74_05900).
(2) dTDP-glucose => dTDP-4-oxo-6-deoxy-D-glucose. dTDP-glucose <=> dTDP-4-oxo-6-deoxy-D-glucose + H2O (R06513, EC 4.2.1.46). Catalysed by dTDP-glucose 4,6-dehydratase: rfbB (PZB74_05065), PZB74_08390.
(3) dTDP-4-oxo-6-deoxy-D-glucose <=> dTDP-4-dehydro-beta-L-rhamnose (R06514, EC 5.1.3.13). Catalysed by dTDP-4-dehydrorhamnose 3,5-epimerase: rfbC (PZB74_00395), rfbC (PZB74_11825).
(4) dTDP-4-dehydro-beta-L-rhamnose => dTDP-L-rhamnose. dTDP-L-rhamnose + NADP+ <=> dTDP-4-dehydro-beta-L-rhamnose + NADPH + H+ (R02777, EC 1.1.1.133). Catalysed by dTDP-4-dehydrorhamnose reductase: rfbD (PZB74_15105).

Modules complete in this genome:
* dTDP-L-Rha biosynthesis, Glc-1P => dTDP-L-Rha (M00793)
